FoF1-type ATP synthase in Anaerolineaceae bacterium oral taxon 439 W11661

Genome GCA_001717545.1 (Chloroflexota); 8 of 12 orthologous groups present.

- AtpA, FoF1-type ATP synthase, alpha subunit (COG0056; EC 7.1.2.2): BEQ56_07490 (AOH43331.1, 554 aa), BEQ56_09600 (AOH44493.1, 518 aa)
  ATP + H2O + 4 H(+)(in) = ADP + phosphate + 5 H(+)(out)
- AtpD, FoF1-type ATP synthase, beta subunit (COG0055; EC 7.1.2.2): BEQ56_07500 (AOH43333.1, 469 aa), BEQ56_09570 (AOH44492.1, 471 aa)
  ATP + H2O + 4 H(+)(in) = ADP + phosphate + 5 H(+)(out)
- AtpG, FoF1-type ATP synthase, gamma subunit (COG0224; EC 7.1.2.2): BEQ56_07495 (AOH43332.1, 296 aa), BEQ56_09610 (AOH43707.1, 325 aa)
  ATP + H2O + 4 H(+)(in) = ADP + phosphate + 5 H(+)(out)
- AtpH, FoF1-type ATP synthase, delta subunit (COG0712; EC 7.1.2.2): BEQ56_04120 (AOH42733.1, 246 aa), BEQ56_09595 (AOH43705.1, 264 aa)
  ATP + H2O + 4 H(+)(in) = ADP + phosphate + 5 H(+)(out)
- AtpC, FoF1-type ATP synthase, epsilon subunit (COG0355; EC 7.1.2.2): BEQ56_07505 (AOH43334.1, 149 aa)
  ATP + H2O + 4 H(+)(in) = ADP + phosphate + 5 H(+)(out)
- AtpB, FoF1-type ATP synthase, membrane subunit a (COG0356; EC 7.1.2.2): BEQ56_04110 (AOH42731.1, 395 aa), BEQ56_09585 (AOH43703.1, 232 aa)
  ATP + H2O + 4 H(+)(in) = ADP + phosphate + 5 H(+)(out)
- AtpF, FoF1-type ATP synthase, membrane subunit b or b' (COG0711; EC 7.1.2.2): BEQ56_04120 (AOH42733.1, 246 aa), BEQ56_09595 (AOH43705.1, 264 aa)
  ATP + H2O + 4 H(+)(in) = ADP + phosphate + 5 H(+)(out)
- AtpE, FoF1-type ATP synthase, membrane subunit c/Archaeal/vacuolar-type H+-ATPase, subunit K (COG0636; EC 7.1.2.2): BEQ56_04115 (AOH42732.1, 74 aa), BEQ56_09590 (AOH43704.1, 94 aa)
  ATP + H2O + 4 H(+)(in) = ADP + phosphate + 5 H(+)(out)
Not found in this genome: AtpI (COG3312), AtpZ (COG5336), Atp1 (COG5756), AtpR (COG5757)
